Organism: Schizopora paradoxa. Proteins placed by automatic annotation (unreviewed entries).

Sub-pathway: L-alanine and anthranilate from L-kynurenine
Step 1 of 1: kynureninase (EC 3.7.1.3). Genes: BNA5 (SCHPADRAFT_915571, A0A0H2RKV2)
  3-hydroxy-L-kynurenine + H2O = 3-hydroxyanthranilate + L-alanine + H(+) [RHEA:25143]
  L-kynurenine + H2O = anthranilate + L-alanine + H(+) [RHEA:16813]

Pathway: L-kynurenine degradation (amino-acid degradation) in Schizopora paradoxa.
